Pathway: Inositol phosphate metabolism - Rossellomorea aquimaris
KEGG pathway raz00562
Organism: Rossellomorea aquimaris (Prokaryotes > Bacteria > Bacilli > Rossellomorea)
Projected from a reference pathway through KEGG orthologs, so not all of it need apply to this organism.
Class: Metabolism > Carbohydrate metabolism

Reactions
* 1D-myo-Inositol 3-phosphate => myo-Inositol. 1D-myo-Inositol 3-phosphate + H2O <=> myo-Inositol + Orthophosphate (R01187, EC 3.1.3.25). Catalysed by myo-inositol-1(or 4)-monophosphatase: U9J35_09115.
* Inositol 1-phosphate => myo-Inositol. Inositol 1-phosphate + H2O <=> myo-Inositol + Orthophosphate (R01185, EC 3.1.3.25). Catalysed by myo-inositol-1(or 4)-monophosphatase: U9J35_09115.
* 3-Oxopropanoate => Acetyl-CoA. 3-Oxopropanoate + CoA + NAD+ <=> Acetyl-CoA + CO2 + NADH + H+ (R00705, EC 1.2.1.18, 1.2.1.27). Catalysed by malonate-semialdehyde dehydrogenase (acetylating) / methylmalonate-semialdehyde dehydrogenase: U9J35_10460.
* 3-Oxopropanoate => Acetyl-CoA. 3-Oxopropanoate + CoA + NADP+ <=> Acetyl-CoA + CO2 + NADPH + H+ (R00706, EC 1.2.1.18). Catalysed by malonate-semialdehyde dehydrogenase (acetylating) / methylmalonate-semialdehyde dehydrogenase: U9J35_10460.
* Glycerone phosphate => D-Glyceraldehyde 3-phosphate. D-Glyceraldehyde 3-phosphate <=> Glycerone phosphate (R01015, EC 5.3.1.1). Catalysed by triosephosphate isomerase (TIM): tpiA (U9J35_19660).
* myo-Inositol 4-phosphate => myo-Inositol. myo-Inositol 4-phosphate + H2O <=> myo-Inositol + Orthophosphate (R01186, EC 3.1.3.25). Catalysed by myo-inositol-1(or 4)-monophosphatase: U9J35_09115.
